Lipoprotein biosynthesis (N-acyl transfer) in Rhodococcus (subgen. Prescottella) agglutinans

Class: Protein modification. Proteins placed by automatic annotation (unreviewed entries).

Member: apolipoprotein N-acyltransferase (EC 2.3.1.269). Genes: lnt (EGT67_14570, A0A3S3CYG5), lnt (EGT67_13000, A0A438BDK4)
  N-terminal S-1,2-diacyl-sn-glyceryl-L-cysteinyl-[lipoprotein] + a glycerophospholipid = N-acyl-S-1,2-diacyl-sn-glyceryl-L-cysteinyl-[lipoprotein] + a 2-acyl-sn-glycero-3-phospholipid + H(+) [RHEA:48228]
